Organism: Halorhodospira halochloris. Proteins placed by automatic annotation (unreviewed entries).

Sub-pathway: L-ectoine from L-aspartate 4-semialdehyde
Step 1 of 3: diaminobutyrate--2-oxoglutarate transaminase (EC 2.6.1.76). Genes: ectB (HH1059_11470, A0A0X8X9A0)
  L-2,4-diaminobutanoate + 2-oxoglutarate = L-aspartate 4-semialdehyde + L-glutamate [RHEA:11160]
Step 2 of 3: diaminobutyrate acetyltransferase (EC 2.3.1.178). Genes: ectA (HH1059_11480, A0A0X8X968)
  L-2,4-diaminobutanoate + acetyl-CoA = (2S)-4-acetamido-2-aminobutanoate + CoA + H(+) [RHEA:16901]
Step 3 of 3: ectoine synthase (EC 4.2.1.108). Genes: ectC (HH1059_11460, A0A110B5C4)
  (2S)-4-acetamido-2-aminobutanoate = L-ectoine + H2O [RHEA:17281]

Pathway: ectoine biosynthesis (amine and polyamine biosynthesis) in Halorhodospira halochloris.
